Organism: Arabidopsis thaliana
Source: MapMan bin assignment (MapMan store resource 532)

NAD-dependent glycerol-3-phosphate dehydrogenase (2):
AT3G07690 GPDHC1

Glycerol-3-phosphate acyltransferase (5):
GPAT6 GPAT8 GPAT5 GPAT7 GPAT4

Glycerol-3-phosphate acyltransferase (1):
- GPAT9 (glycerol-3-phosphate acyltransferase 9)

Lysophosphatidate acyltransferase (4):
LPAT2, LPAT3, LPAT4, LPAT5

MapMan bin: Lipid metabolism > glycerolipid metabolism > phosphatidate biosynthesis > endoplasmic reticulum phosphatidate biosynthesis
Identifier: 5.2.1.2
Parent bin: Lipid metabolism > glycerolipid metabolism > phosphatidate biosynthesis
Child terms with annotated genes: Lipid metabolism > glycerolipid metabolism > phosphatidate biosynthesis > endoplasmic reticulum phosphatidate biosynthesis > NAD-dependent glycerol-3-phosphate dehydrogenase (2); Lipid metabolism > glycerolipid metabolism > phosphatidate biosynthesis > endoplasmic reticulum phosphatidate biosynthesis > glycerol-3-phosphate acyltransferase (GPAT4-8) (5); Lipid metabolism > glycerolipid metabolism > phosphatidate biosynthesis > endoplasmic reticulum phosphatidate biosynthesis > glycerol-3-phosphate acyltransferase (GPAT9) (1); Lipid metabolism > glycerolipid metabolism > phosphatidate biosynthesis > endoplasmic reticulum phosphatidate biosynthesis > lysophosphatidate acyltransferase (LPAT) (4)
